Styrene degradation - Halomonas campaniensis
KEGG pathway hcs00643
Organism: Halomonas campaniensis (Prokaryotes > Bacteria > other Gammaproteobacteria > Halomonas)
The steps and any description are KEGG's general ones. This genome's genes are matched to them by orthology.
Class: Metabolism > Xenobiotics biodegradation and metabolism

Reactions
  Homogentisate => 4-Maleylacetoacetate. Homogentisate + Oxygen <=> 4-Maleylacetoacetate (R02519, EC 1.13.11.5). Catalysed by homogentisate 1,2-dioxygenase: FF32_04645.
  4-Maleylacetoacetate <=> 4-Fumarylacetoacetate (R03181, EC 5.2.1.2). Catalysed by maleylacetoacetate isomerase: FF32_04655.
  4-Fumarylacetoacetate => Fumarate + Acetoacetate. Acetoacetate + Fumarate <=> 4-Fumarylacetoacetate + H2O (R01364, EC 3.7.1.2). Catalysed by fumarylacetoacetate (FAA) hydrolase: FF32_04650.
  Acrylic acid => Propenoyl-CoA. Acetyl-CoA + Acrylic acid <=> Acetate + Propenoyl-CoA (R05509, EC 2.8.3.12). Catalysed by glutaconate CoA-transferase, subunit A: FF32_04780; glutaconate CoA-transferase, subunit B: FF32_04775.
  Acrylamide => Acrylic acid. Acrylic acid + Ammonia <=> Acrylamide + H2O (R05551, EC 3.5.1.4). Catalysed by amidase: amiE (FF32_13865), FF32_18075.
  Phenylacetaldehyde => Phenylacetic acid. Phenylacetaldehyde + NAD+ + H2O <=> Phenylacetic acid + NADH + H+ (R02536, EC 1.2.1.39). Catalysed by phenylacetaldehyde dehydrogenase: FF32_04505.
  2-Phenylacetamide => Phenylacetic acid. 2-Phenylacetamide + H2O <=> Phenylacetic acid + Ammonia (R02540, EC 3.5.1.4). Catalysed by amidase: amiE, FF32_18075.
